# Amino sugar and nucleotide sugar metabolism - Qiania dongpingensis
KEGG pathway qdo00520
Organism: Qiania dongpingensis (Prokaryotes > Bacteria > Clostridia > Qiania)
Projected from a reference pathway through KEGG orthologs, so not all of it need apply to this organism.
Class: Metabolism > Glycan biosynthesis and metabolism

UDP-Glc biosynthesis, Glc => UDP-Glc (module M00549, complete in this genome)
1. alpha-D-Glucose => alpha-D-Glucose 6-phosphate. ATP + alpha-D-Glucose <=> ADP + alpha-D-Glucose 6-phosphate (R01786, EC 2.7.1.2). Catalysed by glucokinase: H9Q78_07555.
2. alpha-D-Glucose 6-phosphate <=> D-Glucose 1-phosphate. D-Glucose 1-phosphate <=> alpha-D-Glucose 6-phosphate (R00959, EC 5.4.2.2). Catalysed by phosphoglucomutase: H9Q78_07745.
3. D-Glucose 1-phosphate <=> UDP-glucose. UTP + D-Glucose 1-phosphate <=> Diphosphate + UDP-glucose (R00289, EC 2.7.7.9). Catalysed by UTP--glucose-1-phosphate uridylyltransferase: galU (H9Q78_06945).

UDP-Galf biosynthesis, UDP-Glc => UDP-Galf (module M01004, complete in this genome)
1. UDP-glucose <=> UDP-alpha-D-galactose (R00291, EC 5.1.3.2). Catalysed by UDP-glucose 4-epimerase: galE (H9Q78_02535).
2. UDP-alpha-D-galactose <=> UDP-alpha-D-galactofuranose (R00505, EC 5.4.99.9). Catalysed by UDP-galactopyranose mutase: glf (H9Q78_07180).

UDP-MurNAc biosynthesis, Fru-6P => UDP-MurNAc (module M00995, partly present)
1. D-Fructose 6-phosphate => D-Glucosamine 6-phosphate. L-Glutamine + D-Fructose 6-phosphate <=> L-Glutamate + D-Glucosamine 6-phosphate (R00768, EC 2.6.1.16). Catalysed by glutamine---fructose-6-phosphate transaminase (isomerizing): glmS (H9Q78_01120).
2. D-Glucosamine 6-phosphate <=> alpha-D-Glucosamine 1-phosphate. alpha-D-Glucosamine 1-phosphate <=> D-Glucosamine 6-phosphate (R02060, EC 5.4.2.10). Catalysed by phosphoglucosamine mutase: H9Q78_06925.
3. alpha-D-Glucosamine 1-phosphate => N-Acetyl-alpha-D-glucosamine 1-phosphate. Acetyl-CoA + alpha-D-Glucosamine 1-phosphate <=> CoA + N-Acetyl-alpha-D-glucosamine 1-phosphate (R05332, EC 2.3.1.157). Catalysed by glucosamine-1-phosphate N-acetyltransferase: H9Q78_02745.
4. N-Acetyl-alpha-D-glucosamine 1-phosphate => UDP-N-acetyl-alpha-D-glucosamine. Reaction R00416. No gene is listed for this step.
5. UDP-N-acetyl-alpha-D-glucosamine => UDP-N-acetyl-3-(1-carboxyvinyl)-D-glucosamine. Phosphoenolpyruvate + UDP-N-acetyl-alpha-D-glucosamine <=> UDP-N-acetyl-3-(1-carboxyvinyl)-D-glucosamine + Orthophosphate (R00660, EC 2.5.1.7). Catalysed by UDP-N-acetylglucosamine 1-carboxyvinyltransferase: H9Q78_07565.
6. UDP-N-acetyl-3-(1-carboxyvinyl)-D-glucosamine => UDP-N-acetylmuramate. UDP-N-acetylmuramate + NAD+ <=> UDP-N-acetyl-3-(1-carboxyvinyl)-D-glucosamine + NADH + H+ (R03191, EC 1.3.1.98). Catalysed by UDP-N-acetylmuramate dehydrogenase: murB (H9Q78_11495). Alternatively: UDP-N-acetylmuramate + NADP+ <=> UDP-N-acetyl-3-(1-carboxyvinyl)-D-glucosamine + NADPH + H+ (R03192, EC 1.3.1.98). Catalysed by UDP-N-acetylmuramate dehydrogenase: murB.

Further reactions
  alpha-D-Galactose => alpha-D-Galactose 1-phosphate. ATP + alpha-D-Galactose <=> ADP + alpha-D-Galactose 1-phosphate (R01092, EC 2.7.1.6). Catalysed by galactokinase: H9Q78_02325.
  D-Glucosamine 6-phosphate => D-Fructose 6-phosphate. D-Glucosamine 6-phosphate + H2O <=> D-Fructose 6-phosphate + Ammonia (R00765, EC 3.5.99.6). Catalysed by glucosamine-6-phosphate deaminase: nagB (H9Q78_07800).
  alpha-D-Glucose 6-phosphate <=> beta-D-Fructose 6-phosphate (R02740, EC 5.3.1.9). Catalysed by glucose-6-phosphate isomerase: H9Q78_08805.
  alpha-D-Glucose 6-phosphate <=> D-Fructose 6-phosphate (R13199, EC 5.3.1.9). Catalysed by glucose-6-phosphate isomerase: H9Q78_08805.
  D-Glucose 1-phosphate <=> ADP-glucose. ATP + D-Glucose 1-phosphate <=> Diphosphate + ADP-glucose (R00948, EC 2.7.7.27). Catalysed by glucose-1-phosphate adenylyltransferase: glgD (H9Q78_07465), H9Q78_07470.
  D-Glucose 1-phosphate => dTDP-glucose. dTTP + D-Glucose 1-phosphate <=> Diphosphate + dTDP-glucose (R02328, EC 2.7.7.24). Catalysed by glucose-1-phosphate thymidylyltransferase: rfbA (H9Q78_06940).
  UDP-L-arabinose <=> UDP-L-arabinofuranose (R09009, EC 5.4.99.9). Catalysed by UDP-galactopyranose mutase: glf.
  D-Fructose => D-Fructose 6-phosphate. ATP + D-Fructose <=> ADP + D-Fructose 6-phosphate (R00760, EC 2.7.1.4). Catalysed by fructokinase: H9Q78_04515.

Modules complete in this genome
  UDP-Glc biosynthesis, Glc => UDP-Glc (M00549)
  UDP-Galf biosynthesis, UDP-Glc => UDP-Galf (M01004)
